A KEGG organism pathway
Organism: Variovorax paradoxus B4 (Prokaryotes > Bacteria > Betaproteobacteria > Variovorax)
Derived from the reference map by orthology, which does not show that the pathway is active here.

[Reactions]
- 5-Oxopentanoate <=> Glutarate. 5-Oxopentanoate + NAD+ + H2O <=> Glutarate + NADH + H+ (R02401, EC 1.2.1.20). Catalysed by succinate-semialdehyde dehydrogenase / glutarate-semialdehyde dehydrogenase: gabD1 (VAPA_1c20840), gabD2 (VAPA_1c22520), VAPA_1c40430, gabD3 (VAPA_1c48550), gabD (VAPA_2c02560).
- Glutarate => Glutaryl-CoA. Glutarate + Succinyl-CoA <=> Glutaryl-CoA + Succinate (R13035, EC 2.8.3.-). Catalysed by glutaryl-CoA transferase: VAPA_1c01280, VAPA_2c10800.
- Glutaryl-CoA => Crotonoyl-CoA. Glutaryl-CoA + Electron-transferring flavoprotein <=> Crotonoyl-CoA + Reduced electron-transferring flavoprotein + CO2 (R02488, EC 1.3.8.6). Catalysed by glutaryl-CoA dehydrogenase: VAPA_1c01270.
- Crotonoyl-CoA => (S)-3-Hydroxybutanoyl-CoA. (S)-3-Hydroxybutanoyl-CoA <=> Crotonoyl-CoA + H2O (R03026, EC 4.2.1.17). Catalysed by enoyl-CoA hydratase: VAPA_1c47900.
- Acetoacetyl-CoA => Acetyl-CoA. 2 Acetyl-CoA <=> CoA + Acetoacetyl-CoA (R00238, EC 2.3.1.9). Catalysed by acetyl-CoA C-acetyltransferase: VAPA_1c19330, phbA1 (VAPA_1c21440), phbA2 (VAPA_1c48890), VAPA_2c02260, VAPA_2c04820.
- L-2-Aminoadipate 6-semialdehyde <=> L-2-Aminoadipate (R13037). Catalysed by L-aminoadipate-semialdehyde dehydrogenase: VAPA_1c03750.
- [Dihydrolipoyllysine-residue succinyltransferase] S-glutaryldihydrolipoyllysine => Glutaryl-CoA. Glutaryl-CoA + Enzyme N6-(dihydrolipoyl)lysine <=> CoA + [Dihydrolipoyllysine-residue succinyltransferase] S-glutaryldihydrolipoyllysine (R02571, EC 2.3.1.61). Catalysed by 2-oxoglutarate dehydrogenase E2 component (dihydrolipoamide succinyltransferase): odhB (VAPA_1c23520).
- Enzyme N6-(dihydrolipoyl)lysine => Enzyme N6-(lipoyl)lysine. Enzyme N6-(dihydrolipoyl)lysine + NAD+ <=> Enzyme N6-(lipoyl)lysine + NADH + H+ (R07618, EC 1.8.1.4). Catalysed by dihydrolipoyl dehydrogenase: pdhL (VAPA_1c23430), odhL (VAPA_1c23530).
- (S)-5-Amino-3-oxohexanoic acid => Acetoacetate + L-3-Aminobutyryl-CoA. (S)-5-Amino-3-oxohexanoic acid + Acetyl-CoA <=> L-3-Aminobutyryl-CoA + Acetoacetate (R10564, EC 2.3.1.247). Catalysed by 3-keto-5-aminohexanoate cleavage enzyme: VAPA_1c00810.
- D-Lysine <=> 6-Amino-2-oxohexanoate. D-Lysine + 2-Oxo acid <=> 6-Amino-2-oxohexanoate + D-Amino acid (R02851, EC 2.6.1.21). Catalysed by D-alanine transaminase: VAPA_1c50610.
- L-Hydroxylysine => 5-Phosphooxy-L-lysine. GTP + L-Hydroxylysine <=> GDP + 5-Phosphooxy-L-lysine (R03378, EC 2.7.1.81). Catalysed by hydroxylysine kinase: VAPA_1c54350.
- 4-Trimethylammoniobutanal => 4-Trimethylammoniobutanoate. 4-Trimethylammoniobutanal + NAD+ + H2O <=> 4-Trimethylammoniobutanoate + NADH + H+ (R03283, EC 1.2.1.3). Catalysed by aldehyde dehydrogenase (NAD+): VAPA_1c22630, VAPA_1c24830, VAPA_2c00150, VAPA_2c06890, VAPA_2c08450, VAPA_2c09910, VAPA_2c10470.

Name of this pathway: Lysine degradation - Variovorax paradoxus B4
KEGG pathway vpd00310
Class: Metabolism > Amino acid metabolism
